Organism: Solanum tuberosum
Source: MapMan bin assignment (PLAZA 5.0)

Genes assigned to this bin (1):
- PGSC0003DMG400022489

MapMan bin: Protein translocation > mitochondrion > inner mitochondrion membrane TIM translocation system > component Tim44
Identifier: 23.2.3.3
Parent bin: Protein translocation > mitochondrion > inner mitochondrion membrane TIM translocation system
